Organism: Nitratifractor salsuginis DSM 16511. Proteins placed by automatic annotation (unreviewed entries).

Sub-pathway: L-threonine from L-aspartate
Step 1 of 5: aspartate kinase (EC 2.7.2.4). Genes: Nitsa_0638 (E6X1H3)
  L-aspartate + ATP = 4-phospho-L-aspartate + ADP [RHEA:23776]
Step 2 of 5: aspartate-semialdehyde dehydrogenase (EC 1.2.1.11). Genes: asd (Nitsa_1012, E6X3J3)
  L-aspartate 4-semialdehyde + phosphate + NADP(+) = 4-phospho-L-aspartate + NADPH + H(+) [RHEA:24284]
Step 3 of 5: homoserine dehydrogenase (EC 1.1.1.3). Genes: Nitsa_1850 (E6X226)
  L-homoserine + NADP(+) = L-aspartate 4-semialdehyde + NADPH + H(+) [RHEA:15761]
Step 4 of 5: homoserine kinase (EC 2.7.1.39). Genes: thrB (Nitsa_1899, E6X274)
  L-homoserine + ATP = O-phospho-L-homoserine + ADP + H(+) [RHEA:13985]
Step 5 of 5: threonine synthase (EC 4.2.3.1). Genes: Nitsa_0398 (E6X079)
  O-phospho-L-homoserine + H2O = L-threonine + phosphate [RHEA:10840]

Pathway: L-threonine biosynthesis (amino-acid biosynthesis) in Nitratifractor salsuginis DSM 16511.
